Organism: Mimulus guttatus
Source: MguttatusCyc enzyme list, placed on PMN pathways by enzyme name (computationally predicted pathway/genome database)

Reaction steps:
1. L-serine + acetyl-CoA => O-acetyl-L-serine + coenzyme A (EC 2.3.1.30)
   enzyme: serine acetyltransferase, encoded by Migut.K00586, Migut.M01667, Migut.M01431, Migut.J00592, Migut.H01771
2. O-acetyl-L-serine + hydrogen sulfide => L-cysteine + acetate + H+ (EC 2.5.1.47)
   enzyme: O-acetylserine sulfhydrylase, encoded by Migut.M00632, Migut.M01659, Migut.N03058, Migut.G01160, Migut.G00340

Genes (10): Migut.K00586, Migut.M01667, Migut.M01431, Migut.J00592, Migut.H01771, Migut.M00632, Migut.M01659, Migut.N03058, Migut.G01160, Migut.G00340

The pathway described above is: L-cysteine biosynthesis I

Identifier: CYSTSYN-PWY
Pathway class: L-cysteine Biosynthesis
Linked pathways: L-cysteine -> L-methionine biosynthesis I; L-serine -> L-serine biosynthesis I
Evidence in the reference record: experimental

Summary (from the reference record of this pathway):
Cysteine biosynthesis represents the final step of sulfate assimilatory reduction and the sole entry point of reduced sulfur into an organic form in plants. Serine provides the amino acid backbone for cysteine synthesis which proceeds via the acetyl-activated intermediate O-acetylserine. Cysteine is not only a protein constituent, but a substrate for methionine biosynthesis, and a precursor for the synthesis of essential molecules such as glutathione, thiamine, biotin and coenzyme A. Both enzymes and the whole pathway occur in plastids, cytosol, and mitochondria. There are possible cross-talk and compensation of cysteine biosynthesis among the three subcellular locations[PMID 17293560]. Regulation mechanisms (reviewed in[PMID 16386330]): SAT activity limits the rate of cysteine formation. The cytosolic SAT isoforms are feedback inhibited by cysteine. In addition, SAT activity is regulated via the cysteine synthase complex (CSC) which consists of a dimmer of homotrimer SAT and a homodimer OAS-TL. By forming the complex, SAT becomes active whereas OAS-TL becomes inactive. When sulfide is in limited supply and OAS accumulates, it triggers the dissociation of the CSC complex. Thus SAT becomes inactive and consequently the consumption of serine and acetyl-CoA stops. The Arabidopsis genome contains five SAT genes and nine OAS-TL genes. SAT1, 3 and 5 are the predominantly expressed isoforms. The high Km of SAT2 and 4 suggests these two isoforms not likely important for cysteine biosynthesis in vivo[PMID 15579666]. OAS-TL A1, B and C are the three most expressed OAS-TL genes and the activities of the three isoforms have been characterized[PMID 10940562].
